AGORA2 Bifidobacterium indicum LMG 11587 DSM 20214: Inositol phosphate metabolism
Organism: Bifidobacterium indicum LMG 11587 DSM 20214
4 reactions and 2 genes.

- 1D-myo-inositol 1-phosphate(2-) ⇌ D-Glucose 6-phosphate in the cytosol. Myo-inositol-1-phosphate isomerase (EC 5.5.1.4), encoded by BINDI_RS06415.
- H2O + 1D-myo-inositol 1-phosphate(2-) → myo-inositol + phosphate in the cytosol. Myo-Inositol 1-Phosphatase (EC 3.1.3.25), encoded by BINDI_RS04555.
- H2O + 1D-myo-inositol 3-phosphate(2-) → myo-inositol + phosphate in the cytosol. Myo-Inositol 3-Phosphatase (EC 3.1.3.25), encoded by BINDI_RS04555.
- H2O + 1D-myo-inositol 4-phosphate(2-) → myo-inositol + phosphate in the cytosol. Myo-Inositol 4-Phosphatase (EC 3.1.3.25), encoded by BINDI_RS04555.

Genes: BINDI_RS06415, BINDI_RS04555